Organism: Streptomyces curacoi. Proteins placed by automatic annotation (unreviewed entries).

Sub-pathway: phosphatidylethanolamine from CDP-diacylglycerol
Step 2 of 2: phosphatidylserine decarboxylase (EC 4.1.1.65). Genes: psd (AQI70_12880, A0A117PET0)
  a 1,2-diacyl-sn-glycero-3-phospho-L-serine + H(+) = a 1,2-diacyl-sn-glycero-3-phosphoethanolamine + CO2 [RHEA:20828]

Pathway: phosphatidylethanolamine biosynthesis (phospholipid metabolism) in Streptomyces curacoi.
